NAD(+) biosynthesis in Secundilactobacillus oryzae JCM 18671

Class: Cofactor biosynthesis. Proteins placed by automatic annotation (unreviewed entries).

Sub-pathway: nicotinate D-ribonucleotide from nicotinate
Step 1 of 1: nicotinate phosphoribosyltransferase (EC 6.3.4.21). Genes: LOSG293_200360 (A0A081BJF2)
  5-phospho-alpha-D-ribose 1-diphosphate + nicotinate + ATP + H2O = nicotinate beta-D-ribonucleotide + ADP + phosphate + diphosphate [RHEA:36163]

Sub-pathway: deamido-NAD(+) from nicotinate D-ribonucleotide
Step 1 of 1: nicotinate-nucleotide adenylyltransferase (EC 2.7.7.18). Genes: nadD (LOSG293_010880, A0A081BG21)
  nicotinate beta-D-ribonucleotide + ATP + H(+) = deamido-NAD(+) + diphosphate [RHEA:22860]

Sub-pathway: NAD(+) from deamido-NAD(+) (ammonia route)
Step 1 of 1: NAD(+) synthase (EC 6.3.1.5). Genes: nadE (LOSG293_200350, A0A081BJF1)
  deamido-NAD(+) + NH4(+) + ATP = AMP + diphosphate + NAD(+) + H(+) [RHEA:21188]
